Pathway: Alanine, aspartate and glutamate metabolism - Xiamenia xianingshaonis
KEGG pathway ebz00250
Organism: Xiamenia xianingshaonis (Prokaryotes > Bacteria > Actinomycetota > Xiamenia)
Genes are placed on KEGG's reference pathway by orthology. The organism may not use every step.
Class: Metabolism > Amino acid metabolism

## Reactions
L-Glutamate <=> Ammonia + 2-Oxoglutarate. L-Glutamate + NADP+ + H2O <=> 2-Oxoglutarate + Ammonia + NADPH + H+ (R00248, EC 1.4.1.4). Catalysed by glutamate dehydrogenase (NADP+): gdhA (J7S26_03465).
L-Glutamate => L-Glutamine. ATP + L-Glutamate + Ammonia <=> ADP + Orthophosphate + L-Glutamine (R00253, EC 6.3.1.2). Catalysed by glutamine synthetase: J7S26_05355, J7S26_06190.
L-Glutamine => D-Glucosamine 6-phosphate. L-Glutamine + D-Fructose 6-phosphate <=> L-Glutamate + D-Glucosamine 6-phosphate (R00768, EC 2.6.1.16). Catalysed by glutamine---fructose-6-phosphate transaminase (isomerizing): glmS (J7S26_02015).
L-Glutamine => 5-Phosphoribosylamine. 5-Phosphoribosylamine + Diphosphate + L-Glutamate <=> L-Glutamine + 5-Phospho-alpha-D-ribose 1-diphosphate + H2O (R01072, EC 2.4.2.14). Catalysed by amidophosphoribosyltransferase: J7S26_04575.
L-Aspartate <=> Oxaloacetate. L-Aspartate + 2-Oxoglutarate <=> Oxaloacetate + L-Glutamate (R00355, EC 2.6.1.1). Catalysed by aspartate aminotransferase: J7S26_00245.
L-Aspartate <=> L-Asparagine. ATP + L-Aspartate + L-Glutamine + H2O <=> AMP + Diphosphate + L-Asparagine + L-Glutamate (R00578, EC 6.3.5.4). Catalysed by asparagine synthase (glutamine-hydrolysing): asnB (J7S26_05585).
L-Aspartate => N6-(1,2-Dicarboxyethyl)-AMP. GTP + IMP + L-Aspartate <=> GDP + Orthophosphate + N6-(1,2-Dicarboxyethyl)-AMP (R01135, EC 6.3.4.4). Catalysed by adenylosuccinate synthase: J7S26_08440.
N6-(1,2-Dicarboxyethyl)-AMP => Fumarate. N6-(1,2-Dicarboxyethyl)-AMP <=> Fumarate + AMP (R01083, EC 4.3.2.2). Catalysed by adenylosuccinate lyase: J7S26_06360.
L-Aspartate => N-Carbamoyl-L-aspartate. Carbamoyl phosphate + L-Aspartate <=> Orthophosphate + N-Carbamoyl-L-aspartate (R01397, EC 2.1.3.2). Catalysed by aspartate carbamoyltransferase catalytic subunit: J7S26_04000.
L-Aspartate => N-(L-Arginino)succinate. ATP + L-Citrulline + L-Aspartate <=> AMP + Diphosphate + N-(L-Arginino)succinate (R01954, EC 6.3.4.5). Catalysed by argininosuccinate synthase: J7S26_00975.
N-(L-Arginino)succinate => Fumarate. N-(L-Arginino)succinate <=> Fumarate + L-Arginine (R01086, EC 4.3.2.1). Catalysed by argininosuccinate lyase: argH (J7S26_00980).
